L-proline biosynthesis in Luteimonas chenhongjianii

Class: Amino-acid biosynthesis. Proteins placed by automatic annotation (unreviewed entries).

Sub-pathway: L-proline from L-glutamate 5-semialdehyde
Step 1 of 1: pyrroline-5-carboxylate reductase (EC 1.5.1.2). Genes: proC (CNR27_13485, A0A290XGV9)
  L-proline + NADP(+) = (S)-1-pyrroline-5-carboxylate + NADPH + 2 H(+) [RHEA:14109]
  L-proline + NAD(+) = (S)-1-pyrroline-5-carboxylate + NADH + 2 H(+) [RHEA:14105]
